RNA processing > RNA export > TREX/THO ribonucleoparticle (RNP) trafficking complex > regulatory protein (SDE5)
Oryza sativa Japonica Group, MapMan bin assignment (MapMan store resource 541)

Identifier: 16.3.2.5
Parent bin: RNA processing > RNA export > TREX/THO ribonucleoparticle (RNP) trafficking complex

Genes assigned to this bin (2):
- LOC4326736 (SMR domain-containing protein At5g58720)
- LOC4330105 (putative nuclear RNA export factor SDE5)
